Streptomycin biosynthesis in unclassified Fournierella (metagenomic species pangenome msp_0583)
Subsystem of Gut microbiome atlas model msp_0583, a genome-scale metabolic model of unclassified Fournierella (metagenomic species pangenome msp_0583). It holds 7 reactions.
The model file names no subsystems; reactions are grouped by the subsystem or pathway that their identifiers have in BiGG, VMH, KEGG or MetaCyc, so a group may be only a fragment of its pathway.

reaction | equation | compartment | EC | gene rule | PMID
rxn00216: ATP:D-glucose 6-phosphotransferase | ATP + D-Glucose => ADP + D-glucose-6-phosphate | cytosol | 2.7.1.1, 2.7.1.2 | - | -
rxn00879: myo-Inositol:NAD+ 2-oxidoreductase | NADH + H+ + 2-Inosose => NAD + L-Inositol | cytosol | 1.1.1.18 | - | -
rxn00883: 1D-myo-Inositol 3-phosphate phosphahydrolase | H2O + Inositol 3-phosphate => Phosphate + H+ + L-Inositol | cytosol | 3.1.3.25 | - | -
rxn01675: dTTP:alpha-D-glucose-1-phosphate thymidylyltransferase | Glucose-1-phosphate + TTP <=> PPi + dTDPglucose | cytosol | 2.7.7.24, 2.7.7.33 | - | -
rxn01997: dTDPglucose 4,6-hydro-lyase | dTDPglucose => H2O + dTDP-4-oxo-6-deoxy-D-glucose | cytosol | 4.2.1.46 | - | -
rxn02000: dTDP-4-dehydro-6-deoxy-D-glucose 3,5-epimerase | dTDP-4-oxo-6-deoxy-D-glucose <=> dTDP-4-oxo-L-rhamnose | cytosol | 5.1.3.13 | - | -
rxn02003: dTDP-6-deoxy-L-mannose:NADP+ 4-oxidoreductase | NADPH + H+ + dTDP-4-oxo-L-rhamnose => NADP + dTDP-rhamnose | cytosol | 1.1.1.133 | - | -